Cdsn
Organism: Mus musculus (translated from human by orthology)
Evidence: text mining, prediction, high-throughput screens or automatic expansion of pathway diagrams; not curated as such by hand
Identifier: Q7TPC1
Protein name: Corneodesmosin

Text-mined or predicted regulation:
Transcription factors without a cited paper, each regulates transcription of Cdsn: Ctcf, Stat1 [PAZAR, DoRothEA confidence D]